Phosphate and sulfur in Saccharothrix espanaensis DSM 44229 type strain DSM 44229
Subsystem of EMBL GEMs Saccharothrix espanaensis DSM 44229 type strain DSM 44229, a genome-scale metabolic model of Saccharothrix espanaensis DSM 44229 type strain DSM 44229. It holds 7 reactions and 1 gene.
The model file names no subsystems; reactions are grouped by the subsystem or pathway that their identifiers have in BiGG, VMH, KEGG or MetaCyc, so a group may be only a fragment of its pathway.

1. FMN dependent monooxygenase  ethanesulfonate (FDMO1)
   O2 + Ethanesulfonate + Flavin mononucleotide reduced => Acetaldehyde + FMN + H+ + H2O + Sulfite  (cytosol)
   Genes: WP_015105613.1

2. FmnRD dependent monooxygenase  methanesulfonate (FDMO_1)
   Methanesulfonate + O2 + Flavin mononucleotide reduced => Formaldehyde + FMN + H+ + H2O + Sulfite  (cytosol)
   Genes: WP_015105613.1

3. FMN dependent monooxygenase  butanesulfonate (FDMO2_1)
   O2 + Butanesulfonate + Flavin mononucleotide reduced => Butanal + FMN + H+ + H2O + Sulfite  (cytosol)
   Genes: WP_015105613.1

4. FMN dependent monooxygenase  hexanesulfonate (FDMO3_1)
   O2 + Flavin mononucleotide reduced + Hexanesulfonate => FMN + H+ + H2O + Sulfite + Hexanal  (cytosol)
   Genes: WP_015105613.1

5. FMN dependent monooxygenase  taurine (FDMO4_1)
   O2 + Taurine + Flavin mononucleotide reduced => FMN + H+ + H2O + Sulfite + Aminoacetaldehyde  (cytosol)
   Genes: WP_015105613.1

6. FMN dependent monooxygenase  sulfoacetate (FDMO5_1)
   O2 + Flavin mononucleotide reduced + Sulfoacetate => FMN + Glyoxylate + H+ + H2O + Sulfite  (cytosol)
   Genes: WP_015105613.1

7. FMN dependent monooxygenase  isethionate (FDMO6_1)
   O2 + Flavin mononucleotide reduced + Isethionate => FMN + Glycolaldehyde + H+ + H2O + Sulfite  (cytosol)
   Genes: WP_015105613.1